AGORA2 Bacillus subtilis subsp subtilis str RO NN 1: Cell wall biosynthesis
Organism: Bacillus subtilis subsp subtilis str RO NN 1
79 reactions and 35 genes.

- N-Acetyl-beta-D-mannosaminyl-1,4-N-acetyl-D- glucosaminyldiphosphoundecaprenol + 45 CDPglycerol ⇌ 45 CMP + 45 H+ + Prenol-45n teichoic acid in the cytosol. CDP-glycerol polyglycerophosphate glycerophosphotransferase, encoded by I33_RS17230 and I33_RS17210.
- 45 D-alanine + 45 ATP + Prenol-45n teichoic acid → 45 AMP + 45 H2O + 45 Diphosphate + Prenol-45n teichoic acid-alanine substituted in the cytosol. D-alanine-polyphosphoribitol ligase, encoded by I33_RS18635 and I33_RS18625 and I33_RS18630 and I33_RS18620.
- Peptidoglycan polymer (n-1 subunits) + Prenol-45n teichoic acid-alanine substituted ⇌ glycerol teichoic acid (n=45), linked, D-ala substituted + Undecaprenyl phosphate in the cytosol. Teichoic acid D-alanine substituted export, encoded by I33_RS17205 and I33_RS17200.
- UDP-N-acetyl-alpha-D-glucosamine(2-) + Undecaprenyl phosphate → UMP + Undecaprenyl diphospho N-acetyl-glucosamine in the cytosol. UDP-N-acetylglucosamine:undecaprenylphosphate N-acetylglucosamine -1-phosphate transferase (EC 2.7.8.33), encoded by I33_RS17125.
- H2O + 30 UDP-N-acetyl-D-galactosamine(2-) + 30 UDPglucose ⇌ minor teichoic acid (acetylgalactosamine glucose phosphate, n=30) + 30 UDP + 30 UMP in the cytosol. Minor teichoic acid synthesis (n=30), no gene assigned.
- 45 UDP-N-acetyl-D-galactosamine(2-) + 45 UDP-D-glucuronate ⇌ 45 H+ + teichuronic acid (GlcA + GalNac, 45 repeating unit) + 45 UDP + 45 UMP in the cytosol. teichuronic acid n=45 unlinked GalNAc-GlcA repeated, encoded by I33_RS17160 and I33_RS17135 and I33_RS17145 and I33_RS17130 and I33_RS17155 and I33_RS17140.
- UDP-N-acetylmuramoyl-L-alanyl-gamma-D-glutamyl-L-lysyl-D-alanyl-D-alanine + Undecaprenyl phosphate → Undecaprenyl-diphospho-N-acetylmuramoyl-L-alanyl-gamma-D-glutamyl-L-lysyl-D-alanyl-D-alanine + UMP in the cytosol. phospho-N-acetylmuramoyl-pentapeptide-transferase (gamma-glutamate) (EC 2.7.8.13), encoded by I33_RS07940.
- Undecaprenyl-diphospho-N-acetylmuramoyl-L-alanyl-gamma-D-glutamyl-L-lysyl-D-alanyl-D-alanine + UDP-N-acetyl-alpha-D-glucosamine(2-) → H+ + Undecaprenyl-diphospho-N-acetylmuramoyl-(N-acetylglucosamine)-L-alanyl-gamma-D-glutamyl-L-lysyl-D-alanyl-D-alanine + UDP in the cytosol. UDP-N-acetylglucosamine-N-acetylmuramyl-(pentapeptide)pyrophosphoryl-undecaprenol N-acetylglucosamine transferase (EC 2.4.1.227), encoded by I33_RS07955.
- ATP + Ammonium + Undecaprenyl-diphospho-N-acetylmuramoyl-(N-acetylglucosamine)-L-alanyl-gamma-D-glutamyl-L-lysyl-D-alanyl-D-alanine → ADP + H+ + phosphate + Undecaprenyl-diphospho-N-acetylmuramoyl-(N-acetylglucosamine)-L-alanyl-D-isoglutaminyl-L-lysyl-D-alanyl-D-alanine in the cytosol. glutamine synthetase (uaaGgla) (EC 6.3.1.2), encoded by I33_RS09080.
- Undecaprenyl phosphate + UDP-N-acetylmuramoyl-L-alanyl-D-glutamyl-meso-2,6-diaminopimeloyl-D-alanyl-D-alanine → Undecaprenyl-diphospho-N-acetylmuramoyl-L-alanyl-D-glutamyl-meso-2,6-diaminopimeloyl-D-alanyl-D-alanine + UMP in the cytosol. phospho-N-acetylmuramoyl-pentapeptide-transferase (meso-2,6-diaminopimelate) (EC 2.7.8.13), encoded by I33_RS07940.
- UDP-N-acetyl-alpha-D-glucosamine(2-) + Undecaprenyl-diphospho-N-acetylmuramoyl-L-alanyl-D-glutamyl-meso-2,6-diaminopimeloyl-D-alanyl-D-alanine → H+ + Undecaprenyl-diphospho-N-acetylmuramoyl-(N-acetylglucosamine)-L-ala-D-glu-meso-2,6-diaminopimeloyl-D-ala-D-ala + UDP in the cytosol. UDP-N-acetylglucosamine-N-acetylmuramyl-(pentapeptide)pyrophosphoryl-undecaprenol N-acetylglucosamine transferase (EC 2.4.1.227), encoded by I33_RS07955.
- ATP + Ammonium + Undecaprenyl-diphospho-N-acetylmuramoyl-(N-acetylglucosamine)-L-ala-D-glu-meso-2,6-diaminopimeloyl-D-ala-D-ala → ADP + H+ + phosphate + Undecaprenyl-diphospho-N-acetylmuramoyl-(N-acetylglucosamine)-L-alanyl-D-glutaminyl-meso-2,6-diaminopimeloyl-D-alanyl-D-alanine in the cytosol. glutamine synthetase (uaagmda) (EC 6.3.1.2), encoded by I33_RS09080.
- Peptidoglycan polymer (n-1 subunits) + H+ + Undecaprenyl-diphospho-N-acetylmuramoyl-(N-acetylglucosamine)-L-ala-D-glu-meso-2,6-diaminopimeloyl-D-ala-D-ala → Peptidoglycan polymer (n subunits) + CO2 + Undecaprenyl diphosphate in the cytosol. Peptidoglycan subunit synthesis, encoded by I33_RS15065 or I33_RS05355 or I33_RS10695 or I33_RS18120.
- H2O + Undecaprenyl diphosphate → H+ + phosphate + Undecaprenyl phosphate in the cytosol. undecaprenyl-diphosphatase (EC 3.6.1.27), encoded by I33_RS14870.
- Peptidoglycan polymer (n-1 subunits) + Prenol-45n teichoic acid-glucose substituted ⇌ glycerol teichoic acid (n=45), linked, glucose substituted + Undecaprenyl phosphate in the cytosol. Teichoic acid glucose substituted export, encoded by I33_RS17200 and I33_RS17205.
- Peptidoglycan polymer (n-1 subunits) + Prenol-45n teichoic acid ⇌ glycerol teichoic acid (n=45), linked, unsubstituted + Undecaprenyl phosphate in the cytosol. Teichoic acid unsubstituted export, encoded by I33_RS17200 and I33_RS17205.
- Prenol-45n teichoic acid + 45 UDPglucose ⇌ 45 H+ + Prenol-45n teichoic acid-glucose substituted + 45 UDP in the cytosol. Polyglycerol-phosphate alpha-glucosyltransferase, encoded by I33_RS17215.
- Acetyl-CoA + D-Glucosamine 1-phosphate → N-Acetyl-D-glucosamine 1-phosphate + CoA + H+ in the cytosol. glucosamine-1-phosphate N-acetyltransferase (EC 2.3.1.157), encoded by I33_RS00305 and I33_RS00305.
- ATP + Ammonium + Undecaprenyl-diphospho-N-acetylmuramoyl-(N-acetylglucosamine)-L-alanyl-D-glutamyl-L-lysyl-D-alanyl-D-alanine → ADP + H+ + phosphate + Undecaprenyl-diphospho-N-acetylmuramoyl-(N-acetylglucosamine)-L-alanyl-D-glutaminyl-L-lysyl-D-alanyl-D-alanine in the cytosol. glutamine synthetase (uaaAgld) (EC 6.3.1.2), encoded by I33_RS09080.
- Glycerol 3-phosphate + fa6coa,Iso-C16:0 CoA Isohexadecanoyl-CoA ⇌ 1-hexadecanoyl-sn-glycerol 3-phosphate + CoA in the cytosol. Hexadecanoyl(palmitoyl)-glycerol-3-phosphate O-acyltransferase, encoded by I33_RS08290 and I33_RS09440.
- 1,2-Diisoheptadecanoyl-sn-glycerol + UDPglucose ⇌ H+ + Monoglucosyl-1,2 diisoheptadecanoylglycerol + UDP in the cytosol. isoheptadecanoyl-UDP-glucosyltransferase (monoglucosyl), encoded by I33_RS07020 or I33_RS10500.
- Monoglucosyl-1,2 diisoheptadecanoylglycerol + UDPglucose ⇌ Diglucosyl-1,2 diisoheptadecanoylglycerol + H+ + UDP in the cytosol. isoheptadecanoyl-UDP-glucosyltransferase (diglucosyl), encoded by I33_RS07020 or I33_RS10500.
- 24 CDPglycerol + Diglucosyl-1,2 diisoheptadecanoylglycerol ⇌ 24 CMP + 24 H+ + Isoheptadecanoyllipoteichoic acid (n=24), linked, unsubstituted in the cytosol. isoheptadecanoyl-lipoteichoic acid synthesis (n=24), linked, unsubstituted (EC 2.7.8.12), encoded by I33_RS17210.
- Isoheptadecanoyllipoteichoic acid (n=24), linked, unsubstituted + 24 UDPglucose ⇌ 24 H+ + Isoheptadecanoyllipoteichoic acid (n=24), linked, glucose substituted + 24 UDP in the cytosol. Isoheptadecanoyl-lipoteichoic acid synthesis n=24 linked glucose substituted, encoded by I33_RS17215.
- 24 D-alanine + 24 ATP + Isoheptadecanoyllipoteichoic acid (n=24), linked, unsubstituted → 24 AMP + 24 H2O + Isoheptadecanoyllipoteichoic acid (n=24), linked, D-alanine substituted + 24 Diphosphate in the cytosol. Isoheptadecanoyl-lipoteichoic acid synthesis n=24 unlinked D-alanine substituted, encoded by I33_RS18635.
- Isoheptadecanoyllipoteichoic acid (n=24), linked, unsubstituted + 24 UDP-N-acetyl-alpha-D-glucosamine(2-) ⇌ 24 H+ + Isoheptadecanoyllipoteichoic acid (n=24), linked, N-acetyl-D-glucosamine + 24 UDP in the cytosol. isoheptadecanoyl-lipoteichoic acid synthesis (n=24), linked, N-acetylglucosamine substituted (EC 2.7.8.-), encoded by I33_RS17125.
- 1,2-Diisopentadecanoyl-sn-glycerol + UDPglucose ⇌ H+ + Monoglucosyl-1,2 diisopentadecanoylglycerol + UDP in the cytosol. isopentadecanoyl-UDP-glucosyltransferase (monoglucosyl), encoded by I33_RS07020 or I33_RS10500.
- Monoglucosyl-1,2 diisopentadecanoylglycerol + UDPglucose ⇌ Diglucosyl-1,2 diisopentadecanoylglycerol + H+ + UDP in the cytosol. isopentadecanoyl-UDP-glucosyltransferase (diglucosyl), encoded by I33_RS10500 or I33_RS07020.
- 24 CDPglycerol + Diglucosyl-1,2 diisopentadecanoylglycerol ⇌ 24 CMP + 24 H+ + Isopentadecanoyllipoteichoic acid (n=24), linked, unsubstituted in the cytosol. isopentadecanoyl-lipoteichoic acid synthesis (n=24), linked, unsubstituted (EC 2.7.8.12), encoded by I33_RS17210.
- Isopentadecanoyllipoteichoic acid (n=24), linked, unsubstituted + 24 UDPglucose ⇌ 24 H+ + Isopentadecanoyllipoteichoic acid (n=24), linked, glucose substituted + 24 UDP in the cytosol. Isopentadecanoyl-lipoteichoic acid synthesis n=24 linked glucose substituted, encoded by I33_RS17215.
- 24 D-alanine + 24 ATP + Isopentadecanoyllipoteichoic acid (n=24), linked, unsubstituted → 24 AMP + 24 H2O + Isopentadecanoyllipoteichoic acid (n=24), linked, D-alanine substituted + 24 Diphosphate in the cytosol. Isopentadecanoyl-lipoteichoic acid synthesis n=24 unlinked D-alanine substituted, encoded by I33_RS18635.
- Isopentadecanoyllipoteichoic acid (n=24), linked, unsubstituted + 24 UDP-N-acetyl-alpha-D-glucosamine(2-) ⇌ 24 H+ + Isopentadecanoyllipoteichoic acid (n=24), linked, N-acetyl-D-glucosamine + 24 UDP in the cytosol. isopentadecanoyl-lipoteichoic acid synthesis (n=24), linked, N-acetylglucosamine substituted (EC 2.7.8.-), encoded by I33_RS17125.
- 1,2-Diisotetradecanoyl-sn-glycerol + UDPglucose ⇌ H+ + Monoglucosyl-1,2 diisotetradecanoylglycerol + UDP in the cytosol. isotetradecanoyl-UDP-glucosyltransferase (monoglucosyl), encoded by I33_RS10500 or I33_RS07020.
- Monoglucosyl-1,2 diisotetradecanoylglycerol + UDPglucose ⇌ Diglucosyl-1,2 diisotetradecanoylglycerol + H+ + UDP in the cytosol. isotetradecanoyl-UDP-glucosyltransferase (diglucosyl), encoded by I33_RS07020 or I33_RS10500.
- 24 CDPglycerol + Diglucosyl-1,2 diisotetradecanoylglycerol ⇌ 24 CMP + 24 H+ + Isotetradecanoyllipoteichoic acid (n=24), linked, unsubstituted in the cytosol. isotetradecanoyl-lipoteichoic acid synthesis (n=24), linked, unsubstituted (EC 2.7.8.12), encoded by I33_RS17210.
- Isotetradecanoyllipoteichoic acid (n=24), linked, unsubstituted + 24 UDPglucose ⇌ 24 H+ + Isotetradecanoyllipoteichoic acid (n=24), linked, glucose substituted + 24 UDP in the cytosol. Isotetradecanoyl-lipoteichoic acid synthesis n=24 linked glucose substituted, encoded by I33_RS17215.
- 24 D-alanine + 24 ATP + Isotetradecanoyllipoteichoic acid (n=24), linked, unsubstituted → 24 AMP + 24 H2O + Isotetradecanoyllipoteichoic acid (n=24), linked, D-alanine substituted + 24 Diphosphate in the cytosol. Isotetradecanoyl-lipoteichoic acid synthesis n=24 unlinked D-alanine substituted, encoded by I33_RS18635.
- Isotetradecanoyllipoteichoic acid (n=24), linked, unsubstituted + 24 UDP-N-acetyl-alpha-D-glucosamine(2-) ⇌ 24 H+ + Isotetradecanoyllipoteichoic acid (n=24), linked, N-acetyl-D-glucosamine + 24 UDP in the cytosol. isotetradecanoyl-lipoteichoic acid synthesis (n=24), linked, N-acetylglucosamine substituted (EC 2.7.8.-), encoded by I33_RS17125.
- 1,2-Diisohexadecanoyl-sn-glycerol + UDPglucose ⇌ H+ + Monoglucosyl-1,2 diisohexadecanoylglycerol + UDP in the cytosol. isohexadecanoyl-UDP-glucosyltransferase (monoglucosyl), encoded by I33_RS07020 or I33_RS10500.
- Monoglucosyl-1,2 diisohexadecanoylglycerol + UDPglucose ⇌ Diglucosyl-1,2 diisohexadecanoylglycerol + H+ + UDP in the cytosol. isohexadecanoyl-UDP-glucosyltransferase (diglucosyl), encoded by I33_RS10500 or I33_RS07020.
- 24 CDPglycerol + Diglucosyl-1,2 diisohexadecanoylglycerol ⇌ 24 CMP + 24 H+ + Isohexadecanoyllipoteichoic acid (n=24), linked, unsubstituted in the cytosol. isohexadecanoyl-lipoteichoic acid synthesis (n=24), linked, unsubstituted (EC 2.7.8.12), encoded by I33_RS17210.
- Isohexadecanoyllipoteichoic acid (n=24), linked, unsubstituted + 24 UDPglucose ⇌ 24 H+ + Isohexadecanoyllipoteichoic acid (n=24), linked, glucose substituted + 24 UDP in the cytosol. Isohexadecanoyl-lipoteichoic acid synthesis n=24 linked glucose substituted, encoded by I33_RS17215.
- 24 D-alanine + 24 ATP + Isohexadecanoyllipoteichoic acid (n=24), linked, unsubstituted → 24 AMP + 24 H2O + Isohexadecanoyllipoteichoic acid (n=24), linked, D-alanine substituted + 24 Diphosphate in the cytosol. Isohexadecanoyl-lipoteichoic acid synthesis n=24 unlinked D-alanine substituted, encoded by I33_RS18635.
- Isohexadecanoyllipoteichoic acid (n=24), linked, unsubstituted + 24 UDP-N-acetyl-alpha-D-glucosamine(2-) ⇌ 24 H+ + Isohexadecanoyllipoteichoic acid (n=24), linked, N-acetyl-D-glucosamine + 24 UDP in the cytosol. isohexadecanoyl-lipoteichoic acid synthesis (n=24), linked, N-acetylglucosamine substituted (EC 2.7.8.-), encoded by I33_RS17125.
- 1,2-Diacyl-sn-glycerol (ditetradecanoyl, n-C14:0) + UDPglucose ⇌ H+ + Monoglucosyl-1,2 dimyristoylglycerol + UDP in the cytosol. Myristoyl-UDP-glucosyltransferase monoglucosyl, encoded by I33_RS10500 or I33_RS07020.
- Monoglucosyl-1,2 dimyristoylglycerol + UDPglucose ⇌ Diglucosyl-1,2 dimyristoylglycerol + H+ + UDP in the cytosol. Myristoyl-UDP-glucosyltransferase diglucosyl, encoded by I33_RS10500 or I33_RS07020.
- 24 CDPglycerol + Diglucosyl-1,2 dimyristoylglycerol ⇌ 24 CMP + 24 H+ + Myristoyllipoteichoic acid (n=24), linked, unsubstituted in the cytosol. myristoyl-lipoteichoic acid synthesis (n=24), linked, unsubstituted (EC 2.7.8.12), encoded by I33_RS17210.
- Myristoyllipoteichoic acid (n=24), linked, unsubstituted + 24 UDPglucose ⇌ 24 H+ + Myristoyllipoteichoic acid (n=24), linked, glucose substituted + 24 UDP in the cytosol. Myristoyl-lipoteichoic acid synthesis n=24 linked glucose substituted, encoded by I33_RS17215.
- 24 D-alanine + 24 ATP + Myristoyllipoteichoic acid (n=24), linked, unsubstituted → 24 AMP + 24 H2O + Myristoyllipoteichoic acid (n=24), linked, D-alanine substituted + 24 Diphosphate in the cytosol. Myristoyl-lipoteichoic acid synthesis n=24 unlinked D-alanine substituted, encoded by I33_RS18635.
- Myristoyllipoteichoic acid (n=24), linked, unsubstituted + 24 UDP-N-acetyl-alpha-D-glucosamine(2-) ⇌ 24 H+ + Myristoyllipoteichoic acid (n=24), linked, N-acetyl-D-glucosamine + 24 UDP in the cytosol. myristoyl-lipoteichoic acid synthesis (n=24), linked, N-acetylglucosamine substituted (EC 2.7.8.-), encoded by I33_RS17125.
- D-Glucosamine 1-phosphate ⇌ D-Glucosamine 6-phosphate in the cytosol. phosphoglucosamine mutase (EC 5.4.2.10), encoded by I33_RS01130.
- 1,2-Diacyl-sn-glycerol (dihexadecanoyl, n-C16:0) + UDPglucose ⇌ H+ + Monoglucosyl-1,2 dipalmitoylglycerol + UDP in the cytosol. Palmitoyl-UDP-glucosyltransferase monoglucosyl, encoded by I33_RS10500 or I33_RS07020.
- Monoglucosyl-1,2 dipalmitoylglycerol + UDPglucose ⇌ Diglucosyl-1,2 dipalmitoylglycerol + H+ + UDP in the cytosol. Palmitoyl-UDP-glucosyltransferase diglucosyl, encoded by I33_RS07020 or I33_RS10500.
- 24 CDPglycerol + Diglucosyl-1,2 dipalmitoylglycerol ⇌ 24 CMP + 24 H+ + Palmitoyllipoteichoic acid (n=24), linked, unsubstituted in the cytosol. palmitoyl-lipoteichoic acid synthesis (n=24), linked, unsubstituted (EC 2.7.8.12), encoded by I33_RS17210.
- Palmitoyllipoteichoic acid (n=24), linked, unsubstituted + 24 UDPglucose ⇌ 24 H+ + Palmitoyllipoteichoic acid (n=24), linked, glucose substituted + 24 UDP in the cytosol. Palmitoyl-lipoteichoic acid synthesis n=24 linked glucose substituted, encoded by I33_RS17215.
- 24 D-alanine + 24 ATP + Palmitoyllipoteichoic acid (n=24), linked, unsubstituted → 24 AMP + 24 H2O + Palmitoyllipoteichoic acid (n=24), linked, D-alanine substituted + 24 Diphosphate in the cytosol. Palmitoyl-lipoteichoic acid synthesis n=24 unlinked D-alanine substituted, encoded by I33_RS18635.
- Palmitoyllipoteichoic acid (n=24), linked, unsubstituted + 24 UDP-N-acetyl-alpha-D-glucosamine(2-) ⇌ 24 H+ + Palmitoyllipoteichoic acid (n=24), linked, N-acetyl-D-glucosamine + 24 UDP in the cytosol. palmitoyl-lipoteichoic acid synthesis (n=24), linked, N-acetylglucosamine substituted (EC 2.7.8.-), encoded by I33_RS17125.
- Glycerol 3-phosphate + Stearoyl-CoA (n-C18:0CoA) → 1-octadecanoyl-sn-glycerol 3-phosphate + CoA in the cytosol. Stearoyl-glycerol-3-phosphate O-acyltransferase, encoded by I33_RS08290 and I33_RS09440.
- 1,2-Diacyl-sn-glycerol (dioctadecanoyl, n-C18:0) + UDPglucose → H+ + Monoglucosyl-1,2 distearoylglycerol + UDP in the cytosol. Stearoyl-UDP-glucosyltransferase monoglucosyl, encoded by I33_RS07020 or I33_RS10500.
- Monoglucosyl-1,2 distearoylglycerol + UDPglucose → Diglucosyl-1,2 distearoylglycerol + H+ + UDP in the cytosol. Stearoyl-UDP-glucosyltransferase diglucosyl, encoded by I33_RS07020 or I33_RS10500.
- 24 CDPglycerol + Diglucosyl-1,2 distearoylglycerol ⇌ 24 CMP + 24 H+ + Stearoyllipoteichoic acid (n=24), linked, unsubstituted in the cytosol. stearoyl-lipoteichoic acid synthesis (n=24), linked, unsubstituted (EC 2.7.8.12), encoded by I33_RS17210.
- Stearoyllipoteichoic acid (n=24), linked, unsubstituted + 24 UDPglucose ⇌ 24 H+ + Stearoyllipoteichoic acid (n=24), linked, glucose substituted + 24 UDP in the cytosol. Stearoyl-lipoteichoic acsd synthesis n=24 linked glucose substituted, encoded by I33_RS17215.
- 24 D-alanine + 24 ATP + Stearoyllipoteichoic acid (n=24), linked, unsubstituted → 24 AMP + 24 H2O + 24 Diphosphate + Stearoyllipoteichoic acid (n=24), linked, D-alanine substituted in the cytosol. Stearoyl-lipoteichoic acid synthesis n=24 unlinked D-alanine substituted, encoded by I33_RS18635.
- Stearoyllipoteichoic acid (n=24), linked, unsubstituted + 24 UDP-N-acetyl-alpha-D-glucosamine(2-) ⇌ 24 H+ + Stearoyllipoteichoic acid (n=24), linked, N-acetyl-D-glucosamine + 24 UDP in the cytosol. stearoyl-lipoteichoic acid synthesis (n=24), linked, N-acetylglucosamine substituted (EC 2.7.8.-), encoded by I33_RS17125.
- Glycerol 3-phosphate + Tetradecanoyl-CoA (n-C14:0CoA) ⇌ 1-tetradecanoyl-sn-glycerol 3-phosphate + CoA in the cytosol. Tetradecanoyl-CoA(myristoyl)-glycerol-3-phosphate O-acyltransferase, encoded by I33_RS09440 and I33_RS08290.
- 24 CDPglycerol + Diglucosyl-1,2 dianteisopentadecanoylglycerol ⇌ Anteisopentadecanoyllipoteichoic acid (n=24), linked, unsubstituted + 24 CMP + 24 H+ in the cytosol. anteisopentadecanoyl-lipoteichoic acid synthesis (n=24), linked, unsubstituted (EC 2.7.8.12), encoded by I33_RS17210.
- Anteisopentadecanoyllipoteichoic acid (n=24), linked, unsubstituted + 24 UDPglucose ⇌ Anteisopentadecanoyllipoteichoic acid (n=24), linked, glucose substituted + 24 H+ + 24 UDP in the cytosol. Anteisopentadecanoyl-lipoteichoic acid synthesis n=24 linked glucose substituted, encoded by I33_RS17215.
- Anteisopentadecanoyllipoteichoic acid (n=24), linked, unsubstituted + 24 D-alanine + 24 ATP → Anteisopentadecanoyllipoteichoic acid (n=24), linked, D-alanine substituted + 24 AMP + 24 H2O + 24 Diphosphate in the cytosol. Anteisopentadecanoyl-lipoteichoic acid synthesis n=24 unlinked D-alanine substituted, encoded by I33_RS18635.
- Anteisopentadecanoyllipoteichoic acid (n=24), linked, unsubstituted + 24 UDP-N-acetyl-alpha-D-glucosamine(2-) ⇌ Anteisopentadecanoyllipoteichoic acid (n=24), linked, N-acetyl-D-glucosamine + 24 H+ + 24 UDP in the cytosol. anteisopentadecanoyl-lipoteichoic acid synthesis (n=24), linked, N-acetylglucosamine substituted (EC 2.7.8.-), encoded by I33_RS17125.
- 24 CDPglycerol + Diglucosyl-1,2 dianteisoheptadecanoylglycerol ⇌ Anteisoheptadecanoyllipoteichoic acid (n=24), linked, unsubstituted + 24 CMP + 24 H+ in the cytosol. anteisoheptadecanoyl-lipoteichoic acid synthesis (n=24), linked, unsubstituted (EC 2.7.8.12), encoded by I33_RS17210.
- Anteisoheptadecanoyllipoteichoic acid (n=24), linked, unsubstituted + 24 UDPglucose ⇌ Anteisoheptadecanoyllipoteichoic acid (n=24), linked, glucose substituted + 24 H+ + 24 UDP in the cytosol. Anteisoheptadecanoyl-lipoteichoic acid synthesis n=24 linked glucose substituted, encoded by I33_RS17215.
- Anteisoheptadecanoyllipoteichoic acid (n=24), linked, unsubstituted + 24 D-alanine + 24 ATP → Anteisoheptadecanoyllipoteichoic acid (n=24), linked, D-alanine substituted + 24 AMP + 24 H2O + 24 Diphosphate in the cytosol. Anteisoheptadecanoyl-lipoteichoic acid synthesis n=24 unlinked D-alanine substituted, encoded by I33_RS18635.
- Anteisoheptadecanoyllipoteichoic acid (n=24), linked, unsubstituted + 24 UDP-N-acetyl-alpha-D-glucosamine(2-) ⇌ Anteisoheptadecanoyllipoteichoic acid (n=24), linked, N-acetyl-D-glucosamine + 24 H+ + 24 UDP in the cytosol. anteisoheptadecanoyl-lipoteichoic acid synthesis (n=24), linked, N-acetylglucosamine substituted (EC 2.7.8.-), encoded by I33_RS17125.
- H+ + NADPH + UDP-N-acetyl-3-O-(1-carboxyvinyl)-D-glucosamine → NADP+ + UDP-N-acetylmuramate in the cytosol. UDP-N-acetylenolpyruvoylglucosamine reductase (EC 1.1.1.158), encoded by I33_RS07960.
- L-alanine + ATP + UDP-N-acetylmuramate → ADP + H+ + phosphate + UDP-N-acetylmuramoyl-L-alanine in the cytosol. UDP-N-acetylmuramoyl-L-alanine synthetase (EC 6.3.2.8), encoded by I33_RS14085.
- ATP + D-Glutamate + UDP-N-acetylmuramoyl-L-alanine → ADP + H+ + phosphate + UDP-N-acetylmuramoyl-L-alanyl-D-glutamate in the cytosol. UDP-N-acetylmuramoyl-L-alanyl-D-glutamate synthetase (EC 6.3.2.9), encoded by I33_RS07945.
- meso-2,6-Diaminoheptanedioate + ATP + UDP-N-acetylmuramoyl-L-alanyl-D-glutamate → ADP + H+ + phosphate + UDP-N-acetylmuramoyl-L-alanyl-D-gamma-glutamyl-meso-2,6-diaminopimelate in the cytosol. UDP-N-acetylmuramoyl-L-alanyl-D-glutamyl-meso-2,6-diaminopimelate synthetase (EC 6.3.2.13), encoded by I33_RS07935.
- D-Alanyl-D-alanine + ATP + UDP-N-acetylmuramoyl-L-alanyl-D-gamma-glutamyl-meso-2,6-diaminopimelate → ADP + H+ + phosphate + UDP-N-acetylmuramoyl-L-alanyl-D-glutamyl-meso-2,6-diaminopimeloyl-D-alanyl-D-alanine in the cytosol. UDP-N-acetylmuramoyl-L-alanyl-D-glutamyl-meso-2,6-diaminopimeloyl-D-alanyl-D-alanine synthetase (EC 6.3.2.15), no gene assigned.
- Farnesyl diphosphate + 8 Isopentenyl diphosphate → 8 Diphosphate + Undecaprenyl diphosphate in the cytosol. Undecaprenyl diphosphate synthase (EC 2.5.1.31), encoded by I33_RS08615.

Genes: I33_RS17125, I33_RS18635, I33_RS18625, I33_RS18630, I33_RS18620, I33_RS17230, I33_RS17210, I33_RS00305, I33_RS09080, I33_RS08290, I33_RS09440, I33_RS07020, I33_RS10500, I33_RS07940, I33_RS15065, I33_RS05355, I33_RS10695, I33_RS18120, I33_RS01130, I33_RS17215, I33_RS17205, I33_RS17200, I33_RS17160, I33_RS17135, I33_RS17145, I33_RS17130, I33_RS17155, I33_RS17140, I33_RS07935, I33_RS07955, I33_RS07945, I33_RS14085, I33_RS07960, I33_RS14870, I33_RS08615